Pentose phosphate pathway in Paraburkholderia atlantica

Class: Carbohydrate degradation. Proteins placed by automatic annotation (unreviewed entries).

Sub-pathway: D-ribose 5-phosphate from D-ribulose 5-phosphate (non-oxidative stage)
Step 1 of 1: ribose-5-phosphate isomerase (EC 5.3.1.6). Genes: rpiA (HDG40_002613, A0A6I1PV78)
  aldehydo-D-ribose 5-phosphate = D-ribulose 5-phosphate [RHEA:14657]

Sub-pathway: D-glyceraldehyde 3-phosphate and beta-D-fructose 6-phosphate from D-ribose 5-phosphate and D-xylulose 5-phosphate (non-oxidative stage)
Step 2 of 3: transaldolase (EC 2.2.1.2). Genes: tal (HDG40_004427, A0A6I1PN70)
  D-sedoheptulose 7-phosphate + D-glyceraldehyde 3-phosphate = D-erythrose 4-phosphate + beta-D-fructose 6-phosphate [RHEA:17053]

Sub-pathway: D-ribulose 5-phosphate from D-glucose 6-phosphate (oxidative stage)
Step 1 of 3: glucose-6-phosphate dehydrogenase (NADP(+)) (EC 1.1.1.49); glucose-6-phosphate dehydrogenase [NAD(P)(+)] (EC 1.1.1.363). Genes: zwf (HDG40_001073, A0A7W8Q494), zwf (HDG40_006671, A0A7W8V1T6), zwf (HDG40_004543, A0A7W8V820)
  D-glucose 6-phosphate + NADP(+) = 6-phospho-D-glucono-1,5-lactone + NADPH + H(+) [RHEA:15841]
Step 2 of 3: 6-phosphogluconolactonase (EC 3.1.1.31). Genes: pgl (HDG40_004544, A0A7W8PRB6)
  6-phospho-D-glucono-1,5-lactone + H2O = 6-phospho-D-gluconate + H(+) [RHEA:12556]
Step 3 of 3: phosphogluconate dehydrogenase (NADP(+)-dependent, decarboxylating) (EC 1.1.1.44). Genes: HDG40_003786 (D5WFR7)
  6-phospho-D-gluconate + NADP(+) = D-ribulose 5-phosphate + CO2 + NADPH [RHEA:10116]

Not placed at a step:
Other members. Genes: HDG40_000099 (A0A6I1Q823)
